One subsystem of 2817477.3 (emmamglass/ProbioticsAndWomensHealth), a genome-scale metabolic model of Bacillus paramobilis: 32 reactions and 87 genes.
The model file names no subsystems; reactions are grouped by the subsystem or pathway that their identifiers have in BiGG, VMH, KEGG or MetaCyc, so a group may be only a fragment of its pathway.
Identifiers like bwd:CT694_23480 are KEGG genes, often of other species, which seem to stand in for this genome's matching genes.

1. ALCOHOL-DEHYDROG-RXN, EC 1.1.1.1, 1.1.1.71
   Ethanol + NAD <-> NADH + H+ + Acetaldehyde  (cytosol)
   Genes: bwd:CT694_23480 or bcef:BcrFT9_02038 or reh:H16_B1699 or bwd:CT694_18430 or bal:BACI_c34570 or bcz:BCE33L3221 or bby:CY96_16445 or bcz:BCE33L2838 or btk:BT9727_0165 or bwd:CT694_12030 or bcr:BCAH187_C0241 or bwd:CT694_11815

2. Aldehyde Dehydrogenase, Putative (Aldh), EC 1.2.1.3, 1.2.1.5
   H2O + NAD + Acetaldehyde <-> NADH + Acetate + 2 H+  (cytosol)
   Genes: bwd:CT694_18905 or bcr:BCAH187_A3579 or bwd:CT694_15090 or sld:T261_0279 or bwd:CT694_06915

3. Acetyl-Coa Synthetase, EC 6.2.1.1
   ATP + CoA + Acetate -> PPi + AMP + Acetyl-CoA + H+  (cytosol)
   Genes: btk:BT9727_4379 or bwd:CT694_24925 or bcx:BCA_2637

4. pyruvate synthase, EC 1.2.7.-, 1.2.7.1
   2 Oxidizedferredoxin + CoA + Pyruvate <-> 2 Reducedferredoxin + CO2 + Acetyl-CoA + H+  (cytosol)
   Genes: bwd:CT694_20335 or ecx:EcHS_A1464 or bwd:CT694_20330

5. DIHYDLIPACETRANS-RXN, EC 2.3.1.12
   Acetyl-CoA + Dihydrolipoamide <-> CoA + S-Acetyldihydrolipoamide  (cytosol)
   Genes: bwd:CT694_21350 or bca:BCE_2802 or dgi:Desgi_4178 or elq:Ga0102493_111515

6. 2-(alpha-Hydroxyethyl)thiamine diphosphate:lipoamide, EC 1.2.4.1
   Lipoamide + 2-Hydroxyethyl-ThPP <-> TPP + S-Acetyldihydrolipoamide  (cytosol)
   Genes: ppd:Ppro_1027 or ban:BA_4184 or bmyo:BG05_2053 or hdl:HALDL1_11250 or fla:SY85_02850

7. pyruvate dehydrogenase E1 component alpha subunit, EC 1.2.4.1, 2.2.1.6, 4.1.1.1
   Pyruvate + TPP + H+ -> CO2 + 2-Hydroxyethyl-ThPP  (cytosol)
   Genes: bwd:CT694_09910 or bcr:BCAH187_A1556 or ppd:Ppro_1027 or ban:BA_4184 or bal:BACI_c18370 or bty:Btoyo_3551 or ban:BA_1418 or bwd:CT694_09905 or bmyo:BG05_2053 or hdl:HALDL1_11250 or fla:SY85_02850

8. ATP:alpha-D-glucose 6-phosphotransferase, EC 2.7.1.1, 2.7.1.2
   ALPHA-D-GLUCOSE + ATP <-> 6-O-phosphonato-alpha-D-glucopyranose + ADP + H+  (cytosol)
   Genes: aqt:FN924_15425 or bwd:CT694_09765 or mnr:ACZ75_24340 or myl:C3E77_01360 or aon:DEH84_11885 or bce:BC0441 or bwd:CT694_22935

9. Protein-N(pai)-phosphohistidine:sugar N(pai)-phosphotransferase, EC 2.7.1.69
   Protein N-pros-phosphohistidine + ALPHA-D-GLUCOSE <-> Protein histidine + 6-O-phosphonato-alpha-D-glucopyranose  (cytosol)
   Genes: ban:BA_5563 or bwd:CT694_21790

10. Protein-N(pai)-phosphohistidine:sugar N(pai)-phosphotransferase, EC 2.7.1.69
   Salicin + Protein N-pros-phosphohistidine <-> Salicin-6P + Protein histidine  (cytosol)
   Genes: ban:BA_5563

11. Salicin 6-phosphate glucohydrolase, EC 3.2.1.86
   Salicin-6P + H2O <-> Saligenin + beta-D-Glucose 6-phosphate  (cytosol)
   Genes: btm:MC28_4441 or bwd:CT694_05255 or btc:CT43_CH3701

12. Glucokinase, EC 2.7.1.1, 2.7.1.2
   beta-D-Glucose + ATP <-> ADP + H+ + beta-D-Glucose 6-phosphate  (cytosol)
   Genes: aqt:FN924_15425 or bwd:CT694_09765 or mnr:ACZ75_24340 or myl:C3E77_01360 or aon:DEH84_11885 or bce:BC0441 or bwd:CT694_22935

13. Arbutin 6-phosphate glucohydrolase, EC 3.2.1.86
   Arbutin-6P + H2O <-> Quinol + beta-D-Glucose 6-phosphate  (cytosol)
   Genes: btm:MC28_4441 or bwd:CT694_05255 or btc:CT43_CH3701

14. Glucose-6-Phosphate Isomerase, EC 5.1.3.15, 5.3.1.9
   D-glucose-6-phosphate <-> beta-D-Glucose 6-phosphate  (cytosol)
   Genes: bagr:BA6348_24275 or eri:EEI45_01100 or bce:BC4898

15. Glucose-6-Phosphate Isomerase, EC 5.3.1.9
   beta-D-Glucose 6-phosphate <-> D-fructose-6-phosphate  (cytosol)
   Genes: bagr:BA6348_24275 or eri:EEI45_01100 or bce:BC4898

16. Protein-N(pai)-phosphohistidine:sugar N(pai)-phosphotransferase, EC 2.7.1.69
   Ursin + Protein N-pros-phosphohistidine <-> Arbutin-6P + Protein histidine  (cytosol)
   Genes: ban:BA_5563

17. RXN-6182, EC 5.3.1.9
   6-O-phosphonato-alpha-D-glucopyranose <-> 6-O-phosphonato-beta-D-fructofuranose  (cytosol)
   Genes: bagr:BA6348_24275 or eri:EEI45_01100 or bce:BC4898

18. 6-phosphofructokinase, EC 2.7.1.11
   ATP + 6-O-phosphonato-beta-D-fructofuranose <-> ADP + H+ + 1,6-di-O-phosphonato-beta-D-fructofuranose  (cytosol)
   Genes: ban:BA_4844

19. 1,6-Diphosphofructose aldolase, EC 4.1.2.13
   1,6-di-O-phosphonato-beta-D-fructofuranose <-> Glycerone-phosphate + Glyceraldehyde3-phosphate  (cytosol)
   Genes: bcg:BCG9842_B5494 or dov:DSCO28_33870

20. Triosephosphate Isomerase, EC 5.3.1.1
   Glyceraldehyde3-phosphate <-> Glycerone-phosphate  (cytosol)
   Genes: bcg:BCG9842_B5701

21. D-glyceraldehyde 3-phosphate:NADP+ oxidoreductase, EC 1.2.1.9
   Glyceraldehyde3-phosphate + H2O + NADP <-> 3-Phosphoglycerate + NADPH + 2 H+  (cytosol)
   Genes: bce:BC0868

22. 2-Phospho-D-glycerate 2,3-phosphomutase, EC 5.4.2.1, 5.4.2.11, 5.4.2.12
   3-Phosphoglycerate <-> 2-Phospho-D-glycerate  (cytosol)
   Genes: bwd:CT694_11240 or bwd:CT694_20165 or bwd:CT694_26580 or bmyo:BG05_5606 or btw:BF38_2918 or vim:GWK91_02850 or bwd:CT694_13090 or btm:MC28_4368

23. 14-3-2-protein, EC 4.2.1.11
   2-Phospho-D-glycerate <-> H2O + Phosphoenolpyruvate  (cytosol)
   Genes: pfla:Pflav_081640 or bwe:BcerKBAB4_4927

24. ATP:oxaloacetate carboxy-lyase (transphosphorylating), EC 4.1.1.49
   ATP + Oxaloacetate <-> ADP + CO2 + Phosphoenolpyruvate  (cytosol)
   Genes: btc:CT43_CH4788

25. ATP:pyruvate 2-O-phosphotransferase, EC 2.7.1.40
   ADP + Phosphoenolpyruvate + H+ <-> ATP + Pyruvate  (cytosol)
   Genes: bwd:CT694_17660 or bce:BC4599

26. (S)-Lactate:NAD+ oxidoreductase, EC 1.1.1.27
   L-Lactate + NAD <-> NADH + Pyruvate + H+  (cytosol)
   Genes: btm:MC28_1133 or bca:BCE_5135 or bwd:CT694_26055

27. 3-PGK, EC 2.7.2.3
   ATP + 3-Phosphoglycerate <-> ADP + 1,3-Bisphospho-D-glycerate  (cytosol)
   Genes: dsd:GD606_04755 or bcg:BCG9842_B5700

28. 3-phosphoglyceraldehyde dehydrogenase, EC 1.2.1.12, 1.2.1.59
   NAD + Phosphate + Glyceraldehyde3-phosphate <-> 1,3-Bisphospho-D-glycerate + NADH + H+  (cytosol)
   Genes: bcg:BCG9842_B5699 or xyk:GT347_12830 or bwd:CT694_24480

29. D-fructose 1,6-diphosphatase, EC 3.1.3.11
   H2O + 1,6-di-O-phosphonato-beta-D-fructofuranose <-> Phosphate + 6-O-phosphonato-beta-D-fructofuranose  (cytosol)
   Genes: ban:BA_5195 or ban:BA_5576

30. Phosphoglucomutase, EC 5.4.2.2, 5.4.2.5
   Glucose-1-phosphate <-> D-glucose-6-phosphate  (cytosol)
   Genes: salx:SALLE_v1c03860 or bcef:BcrFT9_03928

31. Enzyme N6-(Dihydrolipoyl)Lysine:Nad+ Oxidoreductase; Dihydrolipoyl Dehydrogenase, EC 1.8.1.4
   NAD + Dihydrolipoamide-E <-> Enzyme N6-(lipoyl)lysine + NADH + H+  (cytosol)
   Genes: btm:MC28_3258 or bwd:CT694_14780 or bwd:CT694_22410

32. Aldose 1-epimerase, EC 5.1.3.3
   D-Glucose <-> beta-D-Glucose  (cytosol)
   Genes: synp:Syn7502_02178

Genes: bce:BC0868, bwd:CT694_20335, ecx:EcHS_A1464, bwd:CT694_20330, bcg:BCG9842_B5699, xyk:GT347_12830, bwd:CT694_24480, bcg:BCG9842_B5701, bwd:CT694_23480, bcef:BcrFT9_02038, reh:H16_B1699, bwd:CT694_18430, bal:BACI_c34570, bcz:BCE33L3221, bby:CY96_16445, bcz:BCE33L2838, btk:BT9727_0165, bwd:CT694_12030, bcr:BCAH187_C0241, bwd:CT694_11815, aqt:FN924_15425, bwd:CT694_09765, mnr:ACZ75_24340, myl:C3E77_01360, aon:DEH84_11885, bce:BC0441, bwd:CT694_22935, bwd:CT694_09910, bcr:BCAH187_A1556, ppd:Ppro_1027, ban:BA_4184, bal:BACI_c18370, bty:Btoyo_3551, ban:BA_1418, bwd:CT694_09905, bmyo:BG05_2053, hdl:HALDL1_11250, fla:SY85_02850, pfla:Pflav_081640, bwe:BcerKBAB4_4927, bcg:BCG9842_B5494, dov:DSCO28_33870, btm:MC28_1133, bca:BCE_5135, bwd:CT694_26055, btk:BT9727_4379, bwd:CT694_24925, bcx:BCA_2637, ban:BA_4844, bwd:CT694_18905, bcr:BCAH187_A3579, bwd:CT694_15090, sld:T261_0279, bwd:CT694_06915, salx:SALLE_v1c03860, bcef:BcrFT9_03928, ban:BA_5563, bwd:CT694_21790, btm:MC28_4441, bwd:CT694_05255, btc:CT43_CH3701, bwd:CT694_11240, bwd:CT694_20165, bwd:CT694_26580, bmyo:BG05_5606, btw:BF38_2918, vim:GWK91_02850, bwd:CT694_13090, btm:MC28_4368, btm:MC28_3258, bwd:CT694_14780, bwd:CT694_22410, bwd:CT694_21350, bca:BCE_2802, dgi:Desgi_4178, elq:Ga0102493_111515, btc:CT43_CH4788, bagr:BA6348_24275, eri:EEI45_01100, bce:BC4898, ban:BA_5195, ban:BA_5576, bwd:CT694_17660, bce:BC4599, dsd:GD606_04755, bcg:BCG9842_B5700, synp:Syn7502_02178

Subsystem: Glycolysis / Gluconeogenesis